7-cyano-7-deazaguanine biosynthesis in Desulfobacula phenolica

Class: Purine metabolism. Proteins placed by automatic annotation (unreviewed entries).

Member: 6-carboxytetrahydropterin synthase (EC 4.1.2.50). Genes: SAMN04487931_102225 (A0A1H2DV57), SAMN04487931_108104 (A0A1H2IE89)
  7,8-dihydroneopterin 3'-triphosphate + H2O = 6-carboxy-5,6,7,8-tetrahydropterin + triphosphate + acetaldehyde + 2 H(+) [RHEA:27966]
Member: 7-carboxy-7-deazaguanine synthase (EC 4.3.99.3). Genes: queE (SAMN04487931_108105, A0A1H2IDN5)
  6-carboxy-5,6,7,8-tetrahydropterin + H(+) = 7-carboxy-7-carbaguanine + NH4(+) [RHEA:27974]
Member: 7-cyano-7-deazaguanine synthase (EC 6.3.4.20). Genes: queC (SAMN04487931_108106, A0A1H2IEC0)
  7-carboxy-7-carbaguanine + NH4(+) + 2 ATP = 7-cyano-7-carbaguanine + 2 AMP + 2 diphosphate + 2 H(+) [RHEA:27982]
